One subsystem of 16bestgem Chordaria linearis, a genome-scale metabolic model of Chordaria linearis: 3 reactions and 11 genes.

1. 1-Deoxy-D-xylulose-5-phosphate pyruvate-lyase (carboxylating)
   H+ + pyruvate + D-glyceraldehyde 3-phosphate → 1-deoxy-D-xylulose 5-phosphate + CO2  (cytosol)
   Genes: (C_linearis_contig78_15369_1) or (C_linearis_contig58_12763_1) or (C_linearis_contig27_6711_1)

2. Pyridoxine 5-phosphate:oxygen oxidoreductase (deaminating)
   dioxygen + pyridoxine 5'-phosphate → hydrogen peroxide + pyridoxal 5'-phosphate  (cytosol)
   Genes: (C_linearis_contig11_1328_1) or (C_linearis_contig112_1515_1 and C_linearis_contig24_6097_1) or (C_linearis_contig25_6416_1) or (C_linearis_contig22_5655_1) or (C_linearis_contig112_1515_1) or (C_linearis_contig24_6097_1) or (C_linearis_contig9_16578_1)

3. 3-O-phospho-L-serine:2-oxoglutarate aminotransferase
   4-phosphooxy-L-threonine + 2-oxoglutarate ⇌ (3R)-3-hydroxy-2-oxo-4 phosphooxybutanoate + L-glutamate  (cytosol)
   Genes: (C_linearis_contig34_8744_1) or (C_linearis_contig113_1569_1)

Subsystem: pyridoxal 5'-phosphate biosynthesis I